NAD(+) biosynthesis in Prosthecochloris marina

Class: Cofactor biosynthesis. Proteins placed by automatic annotation (unreviewed entries).

Sub-pathway: iminoaspartate from L-aspartate (oxidase route)
Step 1 of 1: L-aspartate oxidase (EC 1.4.3.16). Genes: CR164_10605 (A0A317T4A6)
  L-aspartate + O2 = iminosuccinate + H2O2 [RHEA:25876]

Sub-pathway: quinolinate from iminoaspartate
Step 1 of 1: quinolinate synthase (EC 2.5.1.72). Genes: nadA (CR164_10540, A0A317T7T0)
  iminosuccinate + dihydroxyacetone phosphate = quinolinate + phosphate + 2 H2O + H(+) [RHEA:25888]

Sub-pathway: nicotinate D-ribonucleotide from quinolinate
Step 1 of 1: nicotinate-nucleotide diphosphorylase (carboxylating) (EC 2.4.2.19). Genes: nadC (CR164_02960, A0A317T8R1)
  nicotinate beta-D-ribonucleotide + CO2 + diphosphate = quinolinate + 5-phospho-alpha-D-ribose 1-diphosphate + 2 H(+) [RHEA:12733]

Sub-pathway: deamido-NAD(+) from nicotinate D-ribonucleotide
Step 1 of 1: nicotinate-nucleotide adenylyltransferase (EC 2.7.7.18). Genes: nadD (CR164_10845, A0A317T3N3)
  nicotinate beta-D-ribonucleotide + ATP + H(+) = deamido-NAD(+) + diphosphate [RHEA:22860]

Sub-pathway: NAD(+) from deamido-NAD(+) (ammonia route)
Step 1 of 1: NAD(+) synthase (EC 6.3.1.5). Genes: nadE (CR164_10610, A0A317T4E1)
  deamido-NAD(+) + NH4(+) + ATP = AMP + diphosphate + NAD(+) + H(+) [RHEA:21188]

Not placed at a step:
Other members. Genes: CR164_08005 (A0A317T4X0)
